EMBL GEMs Streptomyces kebangsaanensis SUK12: Propanoate metabolism
Organism: Streptomyces kebangsaanensis SUK12
3 reactions and 8 genes.
The model file names no subsystems; reactions are grouped by the subsystem or pathway that their identifiers have in BiGG, VMH, KEGG or MetaCyc, so a group may be only a fragment of its pathway.

1. Acetyl-CoA synthase (propionate) (ACS2), EC 6.2.1.17
   ATP + CoA + Propionate (n-C3:0) → AMP + Propanoyl-CoA + Diphosphate  (cytosol)
   Genes: WP_073947078.1 or WP_073948197.1 or WP_073951290.1 or WP_073952124.1

2. Propionyl-CoA carboxylase (PPCOAC), EC 6.4.1.3
   ATP + Bicarbonate + Propanoyl-CoA → ADP + H+ + (S)-Methylmalonyl-CoA + Phosphate  (cytosol)
   Genes: WP_073948905.1 or (WP_073945667.1 and WP_073946107.1)

3. (S)-Methylmalonate semialdehyde:NAD+ oxidoreductase (CoA-propanoylating) (MMTSAO), EC 1.2.1.27
   CoA + NAD+ + (S)-Methylmalonate semialdehyde → CO2 + NADH + Propanoyl-CoA  (cytosol)
   Genes: WP_073948614.1

Genes: WP_073947078.1, WP_073948197.1, WP_073951290.1, WP_073952124.1, WP_073948614.1, WP_073948905.1, WP_073945667.1, WP_073946107.1